Pyrimidine degradation in Paraclostridium bifermentans DSM 14991

Genome GCF_019916025.1 (Clostridia); 5 of 7 orthologous groups present.

- PncA, Ureidoacrylate amidohydrolase (COG1335; EC 3.5.1.110): KXZ80_RS09875 (WP_021433313.1, 203 aa), KXZ80_RS10950 (WP_021433518.1, 213 aa)
  (1) (Z)-3-ureidoacrylate + H2O + H(+) = (Z)-3-aminoacrylate + NH4(+) + CO2. (2) (Z)-2-methylureidoacrylate + H2O + H(+) = (Z)-2-methylaminoacrylate + NH4(+) + CO2
- RidA, Enamine deaminase RidA (COG0251; EC 3.5.99.10): KXZ80_RS03290 (WP_025162072.1, 127 aa), KXZ80_RS11380 (WP_021433588.1, 114 aa)
  (1) 2-iminobutanoate + H2O = 2-oxobutanoate + NH4(+). (2) 2-iminopropanoate + H2O = pyruvate + NH4(+)
- NfnB, Malonic semialdehyde reductase (COG0778; EC 1.1.1.298): KXZ80_RS05110 (WP_021432379.1, 212 aa), KXZ80_RS06305 (WP_021432607.1, 212 aa), KXZ80_RS07250 (WP_021432810.1, 273 aa), KXZ80_RS15565 (WP_021434266.1, 264 aa), KXZ80_RS15810 (WP_021434313.1, 217 aa), KXZ80_RS16735 (WP_021431886.1, 252 aa)
  3-hydroxypropanoate + NADP(+) = 3-oxopropanoate + NADPH + H(+)
- YdfG, 3-hydroxy acid dehydrogenase (COG4221; 1.1.1.298;EC 1.1.1.381): KXZ80_RS08590 (WP_021433074.1, 239 aa)
  3-hydroxypropanoate + NADP(+) = 3-oxopropanoate + NADPH + H(+); L-allo-threonine + NADP(+) = aminoacetone + CO2 + NADPH
- UraA, Xanthine/uracil permease (COG2233): KXZ80_RS02070 (WP_021434051.1, 453 aa), KXZ80_RS08815 (WP_021433112.1, 449 aa), KXZ80_RS09895 (WP_021433317.1, 444 aa), KXZ80_RS12930 (WP_021433852.1, 415 aa)
Not found in this genome: SsuD (COG2141), RutF (COG1853)
